FAD biosynthesis in Christiangramia flava JLT2011

Class: Cofactor biosynthesis. Proteins placed by automatic annotation (unreviewed entries).

Sub-pathway: FAD from FMN
Step 1 of 1: FAD synthase (EC 2.7.7.2); riboflavin kinase (EC 2.7.1.26). Genes: GRFL_1666 (A0A1L7I450)
  FMN + ATP + H(+) = FAD + diphosphate [RHEA:17237]
  riboflavin + ATP = FMN + ADP + H(+) [RHEA:14357]
